Protein modification > targeting peptide maturation > plastid
Cardamine hirsuta, MapMan bin assignment (PLAZA 5.0)

Identifier: 18.11.3
Parent bin: Protein modification > targeting peptide maturation
Child terms with annotated genes: Protein modification > targeting peptide maturation > plastid > plastidial protease (EGY) (2); Protein modification > targeting peptide maturation > plastid > plastidial inner envelope protease (AraSP) (2); Protein modification > targeting peptide maturation > plastid > carboxy-terminal processing peptidase (CtpA) (3); Protein modification > targeting peptide maturation > plastid > plastidic signal peptidase (PLSP/TPP) (3); Protein modification > targeting peptide maturation > plastid > stromal processing peptidase (SPP) (1)

Protein modification > targeting peptide maturation > plastid > plastidial protease (EGY) (2):
CARHR207520 CARHR217310

Protein modification > targeting peptide maturation > plastid > plastidial inner envelope protease (AraSP) (2):
- CARHR004610
- CARHR126300

Protein modification > targeting peptide maturation > plastid > carboxy-terminal processing peptidase (CtpA) (3):
CARHR167880 CARHR175380 CARHR224460

Protein modification > targeting peptide maturation > plastid > plastidic signal peptidase (PLSP/TPP) (3):
- CARHR006550
- CARHR100870
- CARHR123880

Protein modification > targeting peptide maturation > plastid > stromal processing peptidase (SPP) (1):
CARHR285100
